Coenzyme metabolism > NAD/NADP biosynthesis > NAD homeostasis > pyrophosphohydrolase (NUDX)
Chenopodium quinoa, MapMan bin assignment (MapMan store resource 546)

Identifier: 7.9.6.2
Parent bin: Coenzyme metabolism > NAD/NADP biosynthesis > NAD homeostasis

Genes assigned to this bin (6):
aur62021814-ra, aur62018881-ra, aur62012845-ra, aur62017104-ra, aur62036458-ra, aur62007131-ra
